Glutamine biosynthesis in Candidatus Nucleicultrix amoebiphila FS5

Genome GCF_002117145.1 (Alphaproteobacteria); 1 of 6 orthologous groups present.

- GlnA, Glutamine synthetase (COG0174; EC 6.3.1.2): GQ61_RS04800 (WP_085784225.1, 487 aa)
  L-glutamate + NH4(+) + ATP = L-glutamine + ADP + phosphate + H(+)
Not found in this genome: GdhA (COG0334), GltB1 (COG0067), GltB2 (COG0069), GltB3 (COG0070), GltD (COG0493)
